MapMan bin: Coenzyme metabolism > chlorophyll metabolism > chlorophyll catabolism
Species: Brachypodium distachyon
Database: MapMan bin assignment (PLAZA 5.0)
Identifier: 7.13.2
Parent bin: Coenzyme metabolism > chlorophyll metabolism
Child terms with annotated genes: Coenzyme metabolism > chlorophyll metabolism > chlorophyll catabolism > chlorophyllase (CLH) (4); Coenzyme metabolism > chlorophyll metabolism > chlorophyll catabolism > chlorophyll dephytylase (CLD) (1); Coenzyme metabolism > chlorophyll metabolism > chlorophyll catabolism > 7-hydroxymethyl chlorophyll(ide) a reductase (HCAR) (1); Coenzyme metabolism > chlorophyll metabolism > chlorophyll catabolism > chlorophyll b reductase complex (2); Coenzyme metabolism > chlorophyll metabolism > chlorophyll catabolism > PAO-phyllobilin pathway (6)

Coenzyme metabolism > chlorophyll metabolism > chlorophyll catabolism > chlorophyllase (CLH) (4):
LOC100835336, LOC100824120, LOC100833871, LOC100839712

Coenzyme metabolism > chlorophyll metabolism > chlorophyll catabolism > chlorophyll dephytylase (CLD) (1):
- LOC100835010 (pheophytinase, chloroplastic)

Coenzyme metabolism > chlorophyll metabolism > chlorophyll catabolism > 7-hydroxymethyl chlorophyll(ide) a reductase (HCAR) (1):
- LOC100841555 (7-hydroxymethyl chlorophyll a reductase, chloroplastic)

Coenzyme metabolism > chlorophyll metabolism > chlorophyll catabolism > chlorophyll b reductase complex (2):
- LOC100842430 (probable chlorophyll(ide) b reductase NYC1, chloroplastic)
- LOC100846349 (chlorophyll(ide) b reductase NOL, chloroplastic)

Coenzyme metabolism > chlorophyll metabolism > chlorophyll catabolism > PAO-phyllobilin pathway (6):
LOC100822302 Bradi2g51592 LOC100823355 LOC100840185 LOC100843855 LOC100837300
